Flavobacteria_sp._BBFL7_SEED_model (yw595/SEED): Streptomycin biosynthesis
Organism: Flavobacteria bacterium BBFL7
4 reactions and 8 genes.
The model file names no subsystems; reactions are grouped by the subsystem or pathway that their identifiers have in BiGG, VMH, KEGG or MetaCyc, so a group may be only a fragment of its pathway.

1. dTTP:alpha-D-glucose-1-phosphate thymidylyltransferase, EC 2.7.7.33
   Glucose-1-phosphate + TTP <=> PPi + dTDPglucose  (cytosol)
   Genes: (peg.2375) or (peg.424) or (peg.2256)

2. dTDPglucose 4,6-hydro-lyase, EC 4.2.1.46
   dTDPglucose => H2O + dTDP-4-oxo-6-deoxy-D-glucose  (cytosol)
   Genes: (peg.747) or (peg.2390) or (peg.2374)

3. dTDP-4-dehydro-6-deoxy-D-glucose 3,5-epimerase, EC 5.1.3.13
   dTDP-4-oxo-6-deoxy-D-glucose <=> dTDP-4-oxo-L-rhamnose  (cytosol)
   Genes: peg.2376

4. dTDP-6-deoxy-L-mannose:NADP+ 4-oxidoreductase, EC 1.1.1.133
   NADP + dTDP-rhamnose <=> NADPH + H+ + dTDP-4-oxo-L-rhamnose  (cytosol)
   Genes: peg.2377

Genes: peg.2375, peg.424, peg.2256, peg.2376, peg.747, peg.2390, peg.2374, peg.2377